# Pyruvate metabolism - Nocardioides dokdonensis
KEGG pathway ndk00620
Organism: Nocardioides dokdonensis (Prokaryotes > Bacteria > Actinomycetota > Nocardioides)
Projected from a reference pathway through KEGG orthologs, so not all of it need apply to this organism.
Class: Metabolism > Carbohydrate metabolism

## Pyruvate oxidation, pyruvate => acetyl-CoA (module M00307, complete in this genome)
1) Pyruvate + Thiamin diphosphate => 2-(alpha-Hydroxyethyl)thiamine diphosphate. Pyruvate + Thiamin diphosphate <=> 2-(alpha-Hydroxyethyl)thiamine diphosphate + CO2 (R00014, EC 1.2.4.1). Catalysed by pyruvate dehydrogenase E1 component subunit alpha: pdhA (I601_1188); pyruvate dehydrogenase E1 component subunit beta: bfmBAB (I601_1187); pyruvate dehydrogenase E1 component: aceE_1 (I601_0379), aceE_2 (I601_2088), aceE_3 (I601_3716).
2) 2-(alpha-Hydroxyethyl)thiamine diphosphate + Enzyme N6-(lipoyl)lysine <=> [Dihydrolipoyllysine-residue acetyltransferase] S-acetyldihydrolipoyllysine + Thiamin diphosphate (R03270, EC 1.2.4.1). Catalysed by pyruvate dehydrogenase E1 component subunit alpha: pdhA; pyruvate dehydrogenase E1 component subunit beta: bfmBAB; pyruvate dehydrogenase E1 component: aceE_1, aceE_2, aceE_3.
3) [Dihydrolipoyllysine-residue acetyltransferase] S-acetyldihydrolipoyllysine <=> Acetyl-CoA + Enzyme N6-(dihydrolipoyl)lysine. Acetyl-CoA + Enzyme N6-(dihydrolipoyl)lysine <=> CoA + [Dihydrolipoyllysine-residue acetyltransferase] S-acetyldihydrolipoyllysine (R02569, EC 2.3.1.12). Catalysed by pyruvate dehydrogenase E2 component (dihydrolipoyllysine-residue acetyltransferase): pdhC_2 (I601_1186), aceF (I601_2881).
  Alternative to steps 1-3: Pyruvate => Acetyl-CoA. Pyruvate + CoA + NAD+ <=> Acetyl-CoA + CO2 + NADH + H+ (R00209, EC 1.2.1.104). Catalysed by pyruvate dehydrogenase E1 component subunit alpha: pdhA; pyruvate dehydrogenase E1 component subunit beta: bfmBAB; pyruvate dehydrogenase E1 component: aceE_1, aceE_2, aceE_3; dihydrolipoyl dehydrogenase: lpdC (I601_0223), pdhD_1 (I601_1185), pdhD_2 (I601_2882); pyruvate dehydrogenase E2 component (dihydrolipoyllysine-residue acetyltransferase): pdhC_2, aceF. Alternatively: 2 Reduced ferredoxin + Acetyl-CoA + CO2 + 2 H+ <=> 2 Oxidized ferredoxin + Pyruvate + CoA (R01196, EC 1.2.7.11). Catalysed by 2-oxoglutarate/2-oxoacid ferredoxin oxidoreductase subunit alpha: korA (I601_0767); 2-oxoglutarate/2-oxoacid ferredoxin oxidoreductase subunit beta: korB (I601_0768).
4) Enzyme N6-(dihydrolipoyl)lysine <=> Enzyme N6-(lipoyl)lysine. Enzyme N6-(dihydrolipoyl)lysine + NAD+ <=> Enzyme N6-(lipoyl)lysine + NADH + H+ (R07618, EC 1.8.1.4). Catalysed by dihydrolipoyl dehydrogenase: lpdC, pdhD_1, pdhD_2.

## CAM (Crassulacean acid metabolism), dark (module M00168, complete in this genome)
1) Phosphoenolpyruvate + CO2 => Oxaloacetate. Orthophosphate + Oxaloacetate <=> H2O + Phosphoenolpyruvate + CO2 (R00345, EC 4.1.1.31). Catalysed by phosphoenolpyruvate carboxylase: ppc (I601_1449).
2) Oxaloacetate <=> (S)-Malate. (S)-Malate + NAD+ <=> Oxaloacetate + NADH + H+ (R00342, EC 1.1.1.37). Catalysed by malate dehydrogenase: mdh_1 (I601_0266).

## Further reactions
  Pyruvate <=> Phosphoenolpyruvate. ATP + Pyruvate + Orthophosphate <=> AMP + Phosphoenolpyruvate + Diphosphate (R00206, EC 2.7.9.1). Catalysed by pyruvate, orthophosphate dikinase: ppdK (I601_1284).
  Pyruvate <=> Phosphoenolpyruvate. ATP + Pyruvate + H2O <=> AMP + Phosphoenolpyruvate + Orthophosphate (R00199, EC 2.7.9.2). Catalysed by pyruvate, water dikinase: ppsA (I601_1636).
  Phosphoenolpyruvate => Pyruvate. ATP + Pyruvate <=> ADP + Phosphoenolpyruvate (R00200, EC 2.7.1.40). Catalysed by pyruvate kinase: pyk (I601_3679).
  Acetate <=> Acetyl adenylate. ATP + Acetate <=> Diphosphate + Acetyl adenylate (R00316, EC 6.2.1.1). Catalysed by acetyl-CoA synthetase: acsA (I601_1554).
  Acetyl adenylate <=> Acetyl-CoA. Acetyl adenylate + CoA <=> AMP + Acetyl-CoA (R00236, EC 6.2.1.1). Catalysed by acetyl-CoA synthetase: acsA.
  Acetyl-CoA => Acetoacetyl-CoA. 2 Acetyl-CoA <=> CoA + Acetoacetyl-CoA (R00238, EC 2.3.1.9). Catalysed by acetyl-CoA C-acetyltransferase: fadA_1 (I601_0593), fadA_2 (I601_0597), I601_0654, fadA_3 (I601_1116), bktB_2 (I601_1183), fadA_4 (I601_2361), I601_3459, fadI (I601_3532), I601_3890.
  (S)-Malate <=> Pyruvate. (S)-Malate + NAD+ <=> Pyruvate + CO2 + NADH + H+ (R00214, EC 1.1.1.38). Catalysed by malate dehydrogenase (oxaloacetate-decarboxylating): I601_1335, I601_3957.
  Pyruvate => Oxaloacetate. ATP + Pyruvate + HCO3- <=> ADP + Orthophosphate + Oxaloacetate (R00344, EC 6.4.1.1). Catalysed by pyruvate carboxylase: cfiB (I601_0196).
  Pyruvate => Acetate. Pyruvate + Ubiquinone + H2O <=> Acetate + Ubiquinol + CO2 (R03145, EC 1.2.5.1). Catalysed by pyruvate dehydrogenase (quinone): poxB (I601_3823).
  Acetyl-CoA => Malonyl-CoA. ATP + Acetyl-CoA + HCO3- <=> ADP + Orthophosphate + Malonyl-CoA (R00742, EC 6.4.1.2). Catalysed by acetyl-CoA/propionyl-CoA/long-chain acyl-CoA carboxylase, biotin carboxylase, biotin carboxyl carrier protein: accC (I601_0193); acetyl-CoA/propionyl-CoA carboxylase carboxyl transferase subunit: accD6 (I601_3723).
  Acetyl-CoA => alpha-Isopropylmalate. alpha-Isopropylmalate + CoA <=> Acetyl-CoA + 3-Methyl-2-oxobutanoic acid + H2O (R01213, EC 2.3.3.13). Catalysed by 2-isopropylmalate synthase: leuA_1 (I601_2469), leuA_2 (I601_3772).
  (R)-Lactate => Pyruvate. (R)-Lactate + 2 Ferricytochrome c <=> Pyruvate + 2 Ferrocytochrome c + 2 H+ (R00197, EC 1.1.2.4). Catalysed by D-lactate dehydrogenase (cytochrome): I601_1195.
  Phosphoenolpyruvate => Pyruvate. Nucleoside triphosphate + Pyruvate <=> NDP + Phosphoenolpyruvate (R02320, EC 2.7.1.40). Catalysed by pyruvate kinase: pyk.
  Oxaloacetate <=> Phosphoenolpyruvate. GTP + Oxaloacetate <=> GDP + Phosphoenolpyruvate + CO2 (R00431, EC 4.1.1.32). Catalysed by phosphoenolpyruvate carboxykinase (GTP): pckG (I601_1411).
  Oxaloacetate <=> Phosphoenolpyruvate. ITP + Oxaloacetate <=> IDP + Phosphoenolpyruvate + CO2 (R00726, EC 4.1.1.32). Catalysed by phosphoenolpyruvate carboxykinase (GTP): pckG.
  (S)-Malate <=> Fumarate. (S)-Malate <=> Fumarate + H2O (R01082, EC 4.2.1.2). Catalysed by fumarate hydratase, class I: fumA (I601_2041); fumarate hydratase, class II: fumC (I601_2038).
  (S)-Lactate => Pyruvate. (S)-Lactate + 2 Ferricytochrome c <=> Pyruvate + 2 Ferrocytochrome c + 2 H+ (R00196, EC 1.1.2.3). Catalysed by L-lactate dehydrogenase (cytochrome): lldD_1 (I601_1194).
  (S)-Lactate => Acetate. (S)-Lactate + Oxygen <=> Acetate + CO2 + H2O (R00319, EC 1.13.12.4). Catalysed by lactate 2-monooxygenase: I601_3983.
  Acetaldehyde <=> Acetyl-CoA. Acetaldehyde + CoA + NAD+ <=> Acetyl-CoA + NADH + H+ (R00228, EC 1.2.1.10). Catalysed by acetaldehyde dehydrogenase: mhpF_1 (I601_0558), mhpF_2 (I601_3472).
  Acetaldehyde <=> Acetate. Acetaldehyde + NAD+ + H2O <=> Acetate + NADH + H+ (R00710, EC 1.2.1.3). Catalysed by aldehyde dehydrogenase (NAD+): aldA (I601_0232), geoB (I601_0325), ald_1 (I601_0647), I601_0648.
  Ethanol <=> Acetaldehyde. Ethanol + NAD+ <=> Acetaldehyde + NADH + H+ (R00754, EC 1.1.1.1). Catalysed by S-(hydroxymethyl)glutathione dehydrogenase / alcohol dehydrogenase: I601_0646, frmA (I601_0649); alcohol dehydrogenase, propanol-preferring: adh (I601_3225).
  (R)-S-Lactoylglutathione => (R)-Lactate. (R)-S-Lactoylglutathione + H2O <=> Glutathione + (R)-Lactate (R01736, EC 3.1.2.6). Catalysed by hydroxyacylglutathione hydrolase: I601_2977.

## Compounds on the reference map, across all species
Pyruvate; Acetyl-CoA; Acetate; Oxaloacetate; Succinate; Formate; Thiamin diphosphate; Phosphoenolpyruvate; Malonyl-CoA; Acetaldehyde; Fumarate; (S)-Malate; (S)-Lactate; Acetyl phosphate; (R)-Lactate; Acetoacetyl-CoA; (S)-Lactaldehyde; Ethanol; Methylglyoxal; (R)-Lactaldehyde; (R)-2-Hydroxybutane-1,2,4-tricarboxylate; (R)-2-Ethylmalate; alpha-Isopropylmalate; Acetylenedicarboxylate; (R)-S-Lactoylglutathione; 2-Hydroxyethylenedicarboxylate; 2-(alpha-Hydroxyethyl)thiamine diphosphate; Acetyl adenylate; 2-Propylmalate; Enzyme N6-(lipoyl)lysine; Enzyme N6-(dihydrolipoyl)lysine; [Dihydrolipoyllysine-residue acetyltransferase] S-acetyldihydrolipoyllysine

## Modules complete in this genome
  CAM (Crassulacean acid metabolism), dark (M00168)
  Pyruvate oxidation, pyruvate => acetyl-CoA (M00307)

## Related pathways
  Glycolysis / Gluconeogenesis; Citrate cycle (TCA cycle); Fatty acid biosynthesis; Alanine, aspartate and glutamate metabolism; Glycine, serine and threonine metabolism; Valine, leucine and isoleucine biosynthesis; Lysine biosynthesis; Glyoxylate and dicarboxylate metabolism; Propanoate metabolism; Butanoate metabolism; Nicotinate and nicotinamide metabolism
